Organism: Solanum melongena
Source: PlantRegMap (part 1 of 3)
Method: promoter scan with the factor's binding motif, no further support

Genes with the motif in their promoter (3374):
Sme2.5_00001.1_g00034.1, Sme2.5_00001.1_g00044.1, Sme2.5_00001.1_g00051.1, Sme2.5_00002.1_g00008.1, Sme2.5_00002.1_g00010.1, Sme2.5_00002.1_g00011.1, Sme2.5_00002.1_g00014.1, Sme2.5_00002.1_g00020.1, Sme2.5_00002.1_g00021.1, Sme2.5_00002.1_g00031.1, Sme2.5_00003.1_g00022.1, Sme2.5_00003.1_g00051.1, Sme2.5_00004.1_g00003.1, Sme2.5_00004.1_g00008.1, Sme2.5_00005.1_g00020.1, Sme2.5_00005.1_g00025.1, Sme2.5_00005.1_g00030.1, Sme2.5_00006.1_g00002.1, Sme2.5_00006.1_g00019.1, Sme2.5_00006.1_g00025.1, Sme2.5_00007.1_g00010.1, Sme2.5_00007.1_g00023.1, Sme2.5_00008.1_g00011.1, Sme2.5_00008.1_g00020.1, Sme2.5_00008.1_g00021.1,
Sme2.5_00008.1_g00030.1, Sme2.5_00008.1_g00046.1, Sme2.5_00009.1_g00010.1, Sme2.5_00009.1_g00036.1, Sme2.5_00009.1_g00042.1, Sme2.5_00009.1_g00049.1, Sme2.5_00010.1_g00014.1, Sme2.5_00010.1_g00019.1, Sme2.5_00010.1_g00025.1, Sme2.5_00011.1_g00006.1, Sme2.5_00011.1_g00012.1, Sme2.5_00011.1_g00016.1, Sme2.5_00011.1_g00018.1, Sme2.5_00011.1_g00023.1, Sme2.5_00011.1_g00029.1, Sme2.5_00011.1_g00030.1, Sme2.5_00011.1_g00042.1, Sme2.5_00011.1_g00043.1, Sme2.5_00011.1_g00044.1, Sme2.5_00012.1_g00032.1, Sme2.5_00013.1_g00005.1, Sme2.5_00013.1_g00007.1, Sme2.5_00013.1_g00019.1, Sme2.5_00013.1_g00029.1, Sme2.5_00014.1_g00016.1,
Sme2.5_00015.1_g00013.1, Sme2.5_00016.1_g00006.1, Sme2.5_00016.1_g00007.1, Sme2.5_00016.1_g00014.1, Sme2.5_00016.1_g00015.1, Sme2.5_00017.1_g00015.1, Sme2.5_00017.1_g00030.1, Sme2.5_00017.1_g00046.1, Sme2.5_00017.1_g00048.1, Sme2.5_00018.1_g00028.1, Sme2.5_00019.1_g00014.1, Sme2.5_00019.1_g00019.1, Sme2.5_00019.1_g00023.1, Sme2.5_00021.1_g00010.1, Sme2.5_00021.1_g00018.1, Sme2.5_00021.1_g00024.1, Sme2.5_00022.1_g00021.1, Sme2.5_00022.1_g00023.1, Sme2.5_00024.1_g00017.1, Sme2.5_00024.1_g00020.1, Sme2.5_00025.1_g00026.1, Sme2.5_00025.1_g00027.1, Sme2.5_00026.1_g00006.1, Sme2.5_00029.1_g00011.1, Sme2.5_00029.1_g00027.1,
Sme2.5_00029.1_g00030.1, Sme2.5_00030.1_g00005.1, Sme2.5_00030.1_g00021.1, Sme2.5_00033.1_g00001.1, Sme2.5_00033.1_g00015.1, Sme2.5_00033.1_g00019.1, Sme2.5_00034.1_g00004.1, Sme2.5_00036.1_g00002.1, Sme2.5_00036.1_g00010.1, Sme2.5_00036.1_g00025.1, Sme2.5_00036.1_g00030.1, Sme2.5_00037.1_g00012.1, Sme2.5_00037.1_g00018.1, Sme2.5_00038.1_g00006.1, Sme2.5_00038.1_g00022.1, Sme2.5_00039.1_g00004.1, Sme2.5_00041.1_g00011.1, Sme2.5_00041.1_g00015.1, Sme2.5_00041.1_g00025.1, Sme2.5_00042.1_g00027.1, Sme2.5_00044.1_g00003.1, Sme2.5_00046.1_g00012.1, Sme2.5_00046.1_g00016.1, Sme2.5_00047.1_g00017.1, Sme2.5_00047.1_g00018.1,
Sme2.5_00047.1_g00023.1, Sme2.5_00048.1_g00001.1, Sme2.5_00048.1_g00022.1, Sme2.5_00049.1_g00009.1, Sme2.5_00049.1_g00013.1, Sme2.5_00049.1_g00028.1, Sme2.5_00049.1_g00032.1, Sme2.5_00052.1_g00007.1, Sme2.5_00053.1_g00031.1, Sme2.5_00054.1_g00015.1, Sme2.5_00056.1_g00012.1, Sme2.5_00057.1_g00012.1, Sme2.5_00057.1_g00025.1, Sme2.5_00058.1_g00006.1, Sme2.5_00058.1_g00013.1, Sme2.5_00058.1_g00018.1, Sme2.5_00058.1_g00020.1, Sme2.5_00060.1_g00024.1, Sme2.5_00061.1_g00001.1, Sme2.5_00061.1_g00003.1, Sme2.5_00063.1_g00004.1, Sme2.5_00063.1_g00005.1, Sme2.5_00064.1_g00003.1, Sme2.5_00064.1_g00007.1, Sme2.5_00064.1_g00016.1,
Sme2.5_00064.1_g00029.1, Sme2.5_00065.1_g00003.1, Sme2.5_00065.1_g00006.1, Sme2.5_00065.1_g00012.1, Sme2.5_00065.1_g00014.1, Sme2.5_00066.1_g00007.1, Sme2.5_00066.1_g00018.1, Sme2.5_00066.1_g00034.1, Sme2.5_00068.1_g00003.1, Sme2.5_00069.1_g00017.1, Sme2.5_00075.1_g00005.1, Sme2.5_00075.1_g00018.1, Sme2.5_00075.1_g00024.1, Sme2.5_00075.1_g00029.1, Sme2.5_00077.1_g00009.1, Sme2.5_00078.1_g00003.1, Sme2.5_00078.1_g00010.1, Sme2.5_00078.1_g00011.1, Sme2.5_00079.1_g00004.1, Sme2.5_00081.1_g00016.1, Sme2.5_00081.1_g00027.1, Sme2.5_00082.1_g00012.1, Sme2.5_00083.1_g00025.1, Sme2.5_00085.1_g00020.1, Sme2.5_00085.1_g00033.1,
Sme2.5_00085.1_g00034.1, Sme2.5_00086.1_g00015.1, Sme2.5_00087.1_g00008.1, Sme2.5_00088.1_g00004.1, Sme2.5_00090.1_g00010.1, Sme2.5_00090.1_g00011.1, Sme2.5_00094.1_g00006.1, Sme2.5_00095.1_g00001.1, Sme2.5_00095.1_g00016.1, Sme2.5_00095.1_g00017.1, Sme2.5_00095.1_g00021.1, Sme2.5_00097.1_g00014.1, Sme2.5_00097.1_g00020.1, Sme2.5_00097.1_g00023.1, Sme2.5_00098.1_g00003.1, Sme2.5_00098.1_g00011.1, Sme2.5_00098.1_g00019.1, Sme2.5_00104.1_g00004.1, Sme2.5_00105.1_g00012.1, Sme2.5_00106.1_g00007.1, Sme2.5_00106.1_g00011.1, Sme2.5_00107.1_g00011.1, Sme2.5_00107.1_g00012.1, Sme2.5_00108.1_g00003.1, Sme2.5_00108.1_g00010.1,
Sme2.5_00108.1_g00011.1, Sme2.5_00108.1_g00017.1, Sme2.5_00110.1_g00019.1, Sme2.5_00111.1_g00008.1, Sme2.5_00112.1_g00005.1, Sme2.5_00112.1_g00010.1, Sme2.5_00112.1_g00014.1, Sme2.5_00113.1_g00021.1, Sme2.5_00113.1_g00022.1, Sme2.5_00114.1_g00018.1, Sme2.5_00115.1_g00023.1, Sme2.5_00116.1_g00004.1, Sme2.5_00116.1_g00013.1, Sme2.5_00116.1_g00019.1, Sme2.5_00116.1_g00020.1, Sme2.5_00117.1_g00002.1, Sme2.5_00118.1_g00005.1, Sme2.5_00119.1_g00021.1, Sme2.5_00121.1_g00010.1, Sme2.5_00121.1_g00011.1, Sme2.5_00122.1_g00002.1, Sme2.5_00125.1_g00007.1, Sme2.5_00125.1_g00010.1, Sme2.5_00125.1_g00014.1, Sme2.5_00126.1_g00016.1,
Sme2.5_00127.1_g00022.1, Sme2.5_00127.1_g00023.1, Sme2.5_00128.1_g00021.1, Sme2.5_00131.1_g00005.1, Sme2.5_00131.1_g00008.1, Sme2.5_00131.1_g00012.1, Sme2.5_00133.1_g00013.1, Sme2.5_00133.1_g00016.1, Sme2.5_00134.1_g00016.1, Sme2.5_00135.1_g00007.1, Sme2.5_00136.1_g00003.1, Sme2.5_00136.1_g00017.1, Sme2.5_00136.1_g00021.1, Sme2.5_00138.1_g00004.1, Sme2.5_00139.1_g00006.1, Sme2.5_00142.1_g00006.1, Sme2.5_00142.1_g00009.1, Sme2.5_00143.1_g00006.1, Sme2.5_00144.1_g00002.1, Sme2.5_00145.1_g00007.1, Sme2.5_00145.1_g00010.1, Sme2.5_00146.1_g00008.1, Sme2.5_00146.1_g00014.1, Sme2.5_00147.1_g00019.1, Sme2.5_00150.1_g00004.1,
Sme2.5_00151.1_g00010.1, Sme2.5_00151.1_g00011.1, Sme2.5_00151.1_g00013.1, Sme2.5_00151.1_g00019.1, Sme2.5_00152.1_g00002.1, Sme2.5_00152.1_g00014.1, Sme2.5_00152.1_g00015.1, Sme2.5_00157.1_g00008.1, Sme2.5_00157.1_g00009.1, Sme2.5_00158.1_g00012.1, Sme2.5_00160.1_g00015.1, Sme2.5_00161.1_g00007.1, Sme2.5_00161.1_g00008.1, Sme2.5_00161.1_g00011.1, Sme2.5_00162.1_g00004.1, Sme2.5_00163.1_g00016.1, Sme2.5_00164.1_g00020.1, Sme2.5_00165.1_g00015.1, Sme2.5_00169.1_g00014.1, Sme2.5_00170.1_g00019.1, Sme2.5_00170.1_g00020.1, Sme2.5_00171.1_g00004.1, Sme2.5_00171.1_g00015.1, Sme2.5_00172.1_g00030.1, Sme2.5_00173.1_g00008.1,
Sme2.5_00173.1_g00014.1, Sme2.5_00175.1_g00011.1, Sme2.5_00175.1_g00016.1, Sme2.5_00175.1_g00022.1, Sme2.5_00178.1_g00013.1, Sme2.5_00179.1_g00014.1, Sme2.5_00179.1_g00020.1, Sme2.5_00179.1_g00034.1, Sme2.5_00182.1_g00009.1, Sme2.5_00183.1_g00003.1, Sme2.5_00183.1_g00012.1, Sme2.5_00183.1_g00015.1, Sme2.5_00183.1_g00016.1, Sme2.5_00185.1_g00015.1, Sme2.5_00185.1_g00016.1, Sme2.5_00186.1_g00001.1, Sme2.5_00187.1_g00003.1, Sme2.5_00187.1_g00025.1, Sme2.5_00188.1_g00002.1, Sme2.5_00188.1_g00016.1, Sme2.5_00192.1_g00004.1, Sme2.5_00195.1_g00002.1, Sme2.5_00196.1_g00001.1, Sme2.5_00196.1_g00003.1, Sme2.5_00196.1_g00008.1,
Sme2.5_00196.1_g00014.1, Sme2.5_00197.1_g00006.1, Sme2.5_00197.1_g00016.1, Sme2.5_00198.1_g00012.1, Sme2.5_00199.1_g00009.1, Sme2.5_00203.1_g00006.1, Sme2.5_00206.1_g00006.1, Sme2.5_00207.1_g00010.1, Sme2.5_00208.1_g00011.1, Sme2.5_00211.1_g00013.1, Sme2.5_00212.1_g00004.1, Sme2.5_00213.1_g00004.1, Sme2.5_00213.1_g00010.1, Sme2.5_00219.1_g00002.1, Sme2.5_00219.1_g00015.1, Sme2.5_00220.1_g00009.1, Sme2.5_00220.1_g00018.1, Sme2.5_00221.1_g00003.1, Sme2.5_00221.1_g00006.1, Sme2.5_00223.1_g00006.1, Sme2.5_00223.1_g00010.1, Sme2.5_00223.1_g00011.1, Sme2.5_00223.1_g00012.1, Sme2.5_00225.1_g00001.1, Sme2.5_00225.1_g00013.1,
Sme2.5_00225.1_g00024.1, Sme2.5_00225.1_g00029.1, Sme2.5_00225.1_g00031.1, Sme2.5_00225.1_g00039.1, Sme2.5_00226.1_g00002.1, Sme2.5_00226.1_g00004.1, Sme2.5_00226.1_g00016.1, Sme2.5_00228.1_g00005.1, Sme2.5_00230.1_g00002.1, Sme2.5_00230.1_g00017.1, Sme2.5_00233.1_g00006.1, Sme2.5_00233.1_g00007.1, Sme2.5_00234.1_g00003.1, Sme2.5_00236.1_g00017.1, Sme2.5_00236.1_g00018.1, Sme2.5_00238.1_g00006.1, Sme2.5_00238.1_g00007.1, Sme2.5_00238.1_g00008.1, Sme2.5_00239.1_g00003.1, Sme2.5_00239.1_g00004.1, Sme2.5_00239.1_g00021.1, Sme2.5_00241.1_g00019.1, Sme2.5_00244.1_g00011.1, Sme2.5_00248.1_g00003.1, Sme2.5_00248.1_g00015.1,
Sme2.5_00249.1_g00019.1, Sme2.5_00251.1_g00003.1, Sme2.5_00252.1_g00017.1, Sme2.5_00254.1_g00010.1, Sme2.5_00256.1_g00002.1, Sme2.5_00258.1_g00003.1, Sme2.5_00258.1_g00017.1, Sme2.5_00261.1_g00004.1, Sme2.5_00264.1_g00003.1, Sme2.5_00264.1_g00013.1, Sme2.5_00268.1_g00008.1, Sme2.5_00269.1_g00002.1, Sme2.5_00270.1_g00018.1, Sme2.5_00273.1_g00007.1, Sme2.5_00275.1_g00003.1, Sme2.5_00275.1_g00004.1, Sme2.5_00275.1_g00006.1, Sme2.5_00276.1_g00012.1, Sme2.5_00276.1_g00017.1, Sme2.5_00278.1_g00001.1, Sme2.5_00279.1_g00009.1, Sme2.5_00280.1_g00010.1, Sme2.5_00281.1_g00005.1, Sme2.5_00281.1_g00011.1, Sme2.5_00281.1_g00015.1,
Sme2.5_00282.1_g00005.1, Sme2.5_00283.1_g00011.1, Sme2.5_00284.1_g00007.1, Sme2.5_00284.1_g00014.1, Sme2.5_00286.1_g00010.1, Sme2.5_00286.1_g00025.1, Sme2.5_00292.1_g00007.1, Sme2.5_00294.1_g00001.1, Sme2.5_00296.1_g00010.1, Sme2.5_00298.1_g00017.1, Sme2.5_00299.1_g00008.1, Sme2.5_00299.1_g00017.1, Sme2.5_00300.1_g00011.1, Sme2.5_00303.1_g00004.1, Sme2.5_00307.1_g00008.1, Sme2.5_00310.1_g00004.1, Sme2.5_00310.1_g00008.1, Sme2.5_00310.1_g00011.1, Sme2.5_00310.1_g00014.1, Sme2.5_00310.1_g00015.1, Sme2.5_00311.1_g00004.1, Sme2.5_00313.1_g00008.1, Sme2.5_00319.1_g00001.1, Sme2.5_00319.1_g00002.1, Sme2.5_00319.1_g00009.1,
Sme2.5_00319.1_g00013.1, Sme2.5_00321.1_g00020.1, Sme2.5_00325.1_g00011.1, Sme2.5_00326.1_g00002.1, Sme2.5_00328.1_g00026.1, Sme2.5_00329.1_g00012.1, Sme2.5_00332.1_g00004.1, Sme2.5_00332.1_g00014.1, Sme2.5_00332.1_g00016.1, Sme2.5_00333.1_g00003.1, Sme2.5_00339.1_g00005.1, Sme2.5_00341.1_g00005.1, Sme2.5_00345.1_g00001.1, Sme2.5_00345.1_g00006.1, Sme2.5_00345.1_g00015.1, Sme2.5_00346.1_g00019.1, Sme2.5_00347.1_g00008.1, Sme2.5_00348.1_g00008.1, Sme2.5_00348.1_g00014.1, Sme2.5_00349.1_g00006.1, Sme2.5_00350.1_g00001.1, Sme2.5_00351.1_g00008.1, Sme2.5_00351.1_g00023.1, Sme2.5_00353.1_g00005.1, Sme2.5_00353.1_g00011.1,
Sme2.5_00357.1_g00005.1, Sme2.5_00357.1_g00011.1, Sme2.5_00357.1_g00013.1, Sme2.5_00359.1_g00013.1, Sme2.5_00363.1_g00015.1, Sme2.5_00367.1_g00008.1, Sme2.5_00368.1_g00002.1, Sme2.5_00368.1_g00005.1, Sme2.5_00370.1_g00002.1, Sme2.5_00371.1_g00006.1, Sme2.5_00372.1_g00009.1, Sme2.5_00372.1_g00010.1, Sme2.5_00373.1_g00016.1, Sme2.5_00374.1_g00002.1, Sme2.5_00374.1_g00015.1, Sme2.5_00376.1_g00013.1, Sme2.5_00377.1_g00001.1, Sme2.5_00377.1_g00014.1, Sme2.5_00377.1_g00015.1, Sme2.5_00378.1_g00008.1, Sme2.5_00378.1_g00023.1, Sme2.5_00382.1_g00022.1, Sme2.5_00387.1_g00002.1, Sme2.5_00389.1_g00015.1, Sme2.5_00395.1_g00014.1,
Sme2.5_00396.1_g00019.1, Sme2.5_00397.1_g00011.1, Sme2.5_00398.1_g00001.1, Sme2.5_00400.1_g00006.1, Sme2.5_00400.1_g00010.1, Sme2.5_00401.1_g00001.1, Sme2.5_00401.1_g00007.1, Sme2.5_00401.1_g00008.1, Sme2.5_00401.1_g00012.1, Sme2.5_00401.1_g00013.1, Sme2.5_00401.1_g00023.1, Sme2.5_00401.1_g00024.1, Sme2.5_00406.1_g00010.1, Sme2.5_00406.1_g00013.1, Sme2.5_00406.1_g00014.1, Sme2.5_00407.1_g00006.1, Sme2.5_00410.1_g00009.1, Sme2.5_00411.1_g00003.1, Sme2.5_00411.1_g00009.1, Sme2.5_00416.1_g00007.1, Sme2.5_00417.1_g00004.1, Sme2.5_00417.1_g00012.1, Sme2.5_00417.1_g00021.1, Sme2.5_00418.1_g00003.1, Sme2.5_00418.1_g00007.1,
Sme2.5_00418.1_g00008.1, Sme2.5_00420.1_g00001.1, Sme2.5_00420.1_g00008.1, Sme2.5_00420.1_g00015.1, Sme2.5_00420.1_g00019.1, Sme2.5_00422.1_g00016.1, Sme2.5_00422.1_g00027.1, Sme2.5_00423.1_g00022.1, Sme2.5_00426.1_g00008.1, Sme2.5_00427.1_g00006.1, Sme2.5_00427.1_g00013.1, Sme2.5_00427.1_g00017.1, Sme2.5_00429.1_g00022.1, Sme2.5_00430.1_g00002.1, Sme2.5_00431.1_g00001.1, Sme2.5_00432.1_g00010.1, Sme2.5_00434.1_g00021.1, Sme2.5_00437.1_g00001.1, Sme2.5_00439.1_g00005.1, Sme2.5_00442.1_g00001.1, Sme2.5_00442.1_g00004.1, Sme2.5_00446.1_g00003.1, Sme2.5_00448.1_g00007.1, Sme2.5_00449.1_g00002.1, Sme2.5_00450.1_g00008.1,
Sme2.5_00450.1_g00009.1, Sme2.5_00450.1_g00010.1, Sme2.5_00454.1_g00005.1, Sme2.5_00455.1_g00013.1, Sme2.5_00455.1_g00014.1, Sme2.5_00456.1_g00010.1, Sme2.5_00457.1_g00008.1, Sme2.5_00458.1_g00004.1, Sme2.5_00461.1_g00007.1, Sme2.5_00466.1_g00009.1, Sme2.5_00468.1_g00003.1, Sme2.5_00468.1_g00026.1, Sme2.5_00471.1_g00001.1, Sme2.5_00471.1_g00005.1, Sme2.5_00471.1_g00009.1, Sme2.5_00473.1_g00002.1, Sme2.5_00473.1_g00007.1, Sme2.5_00474.1_g00003.1, Sme2.5_00474.1_g00004.1, Sme2.5_00475.1_g00003.1, Sme2.5_00476.1_g00007.1, Sme2.5_00477.1_g00003.1, Sme2.5_00479.1_g00006.1, Sme2.5_00482.1_g00011.1, Sme2.5_00484.1_g00003.1,
Sme2.5_00484.1_g00005.1, Sme2.5_00484.1_g00009.1, Sme2.5_00485.1_g00013.1, Sme2.5_00488.1_g00009.1, Sme2.5_00488.1_g00027.1, Sme2.5_00490.1_g00007.1, Sme2.5_00491.1_g00007.1, Sme2.5_00491.1_g00015.1, Sme2.5_00492.1_g00008.1, Sme2.5_00492.1_g00009.1, Sme2.5_00495.1_g00011.1, Sme2.5_00497.1_g00004.1, Sme2.5_00497.1_g00010.1, Sme2.5_00498.1_g00011.1, Sme2.5_00499.1_g00021.1, Sme2.5_00502.1_g00006.1, Sme2.5_00503.1_g00002.1, Sme2.5_00503.1_g00009.1, Sme2.5_00503.1_g00015.1, Sme2.5_00505.1_g00004.1, Sme2.5_00505.1_g00015.1, Sme2.5_00506.1_g00003.1, Sme2.5_00507.1_g00010.1, Sme2.5_00508.1_g00005.1, Sme2.5_00508.1_g00011.1,
Sme2.5_00514.1_g00007.1, Sme2.5_00514.1_g00015.1, Sme2.5_00514.1_g00018.1, Sme2.5_00515.1_g00009.1, Sme2.5_00516.1_g00004.1, Sme2.5_00516.1_g00009.1, Sme2.5_00517.1_g00014.1, Sme2.5_00518.1_g00003.1, Sme2.5_00521.1_g00008.1, Sme2.5_00523.1_g00015.1, Sme2.5_00526.1_g00007.1, Sme2.5_00527.1_g00001.1, Sme2.5_00528.1_g00023.1, Sme2.5_00528.1_g00024.1, Sme2.5_00529.1_g00004.1, Sme2.5_00529.1_g00005.1, Sme2.5_00529.1_g00024.1, Sme2.5_00531.1_g00019.1, Sme2.5_00532.1_g00011.1, Sme2.5_00536.1_g00016.1, Sme2.5_00537.1_g00001.1, Sme2.5_00537.1_g00005.1, Sme2.5_00539.1_g00008.1, Sme2.5_00540.1_g00008.1, Sme2.5_00542.1_g00002.1,
Sme2.5_00543.1_g00010.1, Sme2.5_00545.1_g00005.1, Sme2.5_00545.1_g00007.1, Sme2.5_00546.1_g00004.1, Sme2.5_00549.1_g00008.1, Sme2.5_00553.1_g00003.1, Sme2.5_00553.1_g00009.1, Sme2.5_00554.1_g00017.1, Sme2.5_00555.1_g00004.1, Sme2.5_00556.1_g00018.1, Sme2.5_00557.1_g00004.1, Sme2.5_00561.1_g00008.1, Sme2.5_00561.1_g00016.1, Sme2.5_00562.1_g00002.1, Sme2.5_00562.1_g00018.1, Sme2.5_00563.1_g00004.1, Sme2.5_00563.1_g00012.1, Sme2.5_00564.1_g00006.1, Sme2.5_00565.1_g00004.1, Sme2.5_00565.1_g00009.1, Sme2.5_00567.1_g00001.1, Sme2.5_00569.1_g00001.1, Sme2.5_00569.1_g00010.1, Sme2.5_00572.1_g00007.1, Sme2.5_00576.1_g00011.1,
Sme2.5_00579.1_g00007.1, Sme2.5_00579.1_g00011.1, Sme2.5_00580.1_g00002.1, Sme2.5_00580.1_g00009.1, Sme2.5_00583.1_g00004.1, Sme2.5_00588.1_g00017.1, Sme2.5_00589.1_g00002.1, Sme2.5_00591.1_g00006.1, Sme2.5_00593.1_g00004.1, Sme2.5_00599.1_g00006.1, Sme2.5_00600.1_g00008.1, Sme2.5_00601.1_g00017.1, Sme2.5_00603.1_g00002.1, Sme2.5_00605.1_g00003.1, Sme2.5_00605.1_g00009.1, Sme2.5_00607.1_g00003.1, Sme2.5_00608.1_g00002.1, Sme2.5_00608.1_g00004.1, Sme2.5_00613.1_g00016.1, Sme2.5_00622.1_g00022.1, Sme2.5_00627.1_g00013.1, Sme2.5_00628.1_g00002.1, Sme2.5_00632.1_g00007.1, Sme2.5_00632.1_g00012.1, Sme2.5_00639.1_g00005.1,
Sme2.5_00640.1_g00006.1, Sme2.5_00640.1_g00007.1, Sme2.5_00640.1_g00008.1, Sme2.5_00641.1_g00007.1, Sme2.5_00643.1_g00005.1, Sme2.5_00646.1_g00002.1, Sme2.5_00646.1_g00003.1, Sme2.5_00646.1_g00009.1, Sme2.5_00646.1_g00019.1, Sme2.5_00653.1_g00023.1, Sme2.5_00654.1_g00008.1, Sme2.5_00654.1_g00014.1, Sme2.5_00658.1_g00015.1, Sme2.5_00658.1_g00016.1, Sme2.5_00661.1_g00005.1, Sme2.5_00662.1_g00009.1, Sme2.5_00664.1_g00013.1, Sme2.5_00665.1_g00014.1, Sme2.5_00667.1_g00014.1, Sme2.5_00667.1_g00018.1, Sme2.5_00669.1_g00010.1, Sme2.5_00671.1_g00003.1, Sme2.5_00673.1_g00004.1, Sme2.5_00678.1_g00001.1, Sme2.5_00678.1_g00013.1,
Sme2.5_00678.1_g00017.1, Sme2.5_00681.1_g00005.1, Sme2.5_00682.1_g00008.1, Sme2.5_00687.1_g00005.1, Sme2.5_00688.1_g00012.1, Sme2.5_00690.1_g00010.1, Sme2.5_00690.1_g00011.1, Sme2.5_00690.1_g00015.1, Sme2.5_00691.1_g00015.1, Sme2.5_00699.1_g00003.1, Sme2.5_00699.1_g00004.1, Sme2.5_00699.1_g00005.1, Sme2.5_00699.1_g00012.1, Sme2.5_00703.1_g00014.1, Sme2.5_00704.1_g00008.1, Sme2.5_00709.1_g00012.1, Sme2.5_00711.1_g00013.1, Sme2.5_00713.1_g00003.1, Sme2.5_00714.1_g00009.1, Sme2.5_00722.1_g00011.1, Sme2.5_00723.1_g00006.1, Sme2.5_00723.1_g00012.1, Sme2.5_00724.1_g00003.1, Sme2.5_00725.1_g00011.1, Sme2.5_00726.1_g00002.1,
Sme2.5_00726.1_g00004.1, Sme2.5_00728.1_g00004.1, Sme2.5_00731.1_g00009.1, Sme2.5_00733.1_g00007.1, Sme2.5_00733.1_g00018.1, Sme2.5_00735.1_g00011.1, Sme2.5_00739.1_g00002.1, Sme2.5_00739.1_g00009.1, Sme2.5_00743.1_g00005.1, Sme2.5_00743.1_g00010.1, Sme2.5_00744.1_g00010.1, Sme2.5_00746.1_g00001.1, Sme2.5_00747.1_g00003.1, Sme2.5_00747.1_g00013.1, Sme2.5_00750.1_g00011.1, Sme2.5_00751.1_g00001.1, Sme2.5_00752.1_g00001.1, Sme2.5_00755.1_g00003.1, Sme2.5_00756.1_g00003.1, Sme2.5_00758.1_g00008.1, Sme2.5_00758.1_g00010.1, Sme2.5_00758.1_g00017.1, Sme2.5_00762.1_g00001.1, Sme2.5_00766.1_g00011.1, Sme2.5_00769.1_g00001.1,
Sme2.5_00769.1_g00013.1, Sme2.5_00769.1_g00014.1, Sme2.5_00770.1_g00003.1, Sme2.5_00774.1_g00002.1, Sme2.5_00776.1_g00003.1, Sme2.5_00781.1_g00003.1, Sme2.5_00783.1_g00010.1, Sme2.5_00784.1_g00008.1, Sme2.5_00786.1_g00003.1, Sme2.5_00786.1_g00008.1, Sme2.5_00786.1_g00013.1, Sme2.5_00788.1_g00011.1, Sme2.5_00789.1_g00002.1, Sme2.5_00789.1_g00006.1, Sme2.5_00797.1_g00007.1, Sme2.5_00797.1_g00008.1, Sme2.5_00797.1_g00010.1, Sme2.5_00798.1_g00006.1, Sme2.5_00799.1_g00002.1, Sme2.5_00804.1_g00014.1, Sme2.5_00804.1_g00016.1, Sme2.5_00805.1_g00003.1, Sme2.5_00809.1_g00004.1, Sme2.5_00810.1_g00010.1, Sme2.5_00812.1_g00010.1,
Sme2.5_00814.1_g00004.1, Sme2.5_00820.1_g00003.1, Sme2.5_00823.1_g00008.1, Sme2.5_00824.1_g00013.1, Sme2.5_00827.1_g00011.1, Sme2.5_00832.1_g00005.1, Sme2.5_00835.1_g00012.1, Sme2.5_00835.1_g00013.1, Sme2.5_00839.1_g00002.1, Sme2.5_00840.1_g00005.1, Sme2.5_00842.1_g00012.1, Sme2.5_00843.1_g00003.1, Sme2.5_00844.1_g00006.1, Sme2.5_00844.1_g00008.1, Sme2.5_00846.1_g00009.1, Sme2.5_00846.1_g00010.1, Sme2.5_00848.1_g00002.1, Sme2.5_00848.1_g00006.1, Sme2.5_00850.1_g00002.1, Sme2.5_00851.1_g00006.1, Sme2.5_00856.1_g00002.1, Sme2.5_00858.1_g00004.1, Sme2.5_00860.1_g00009.1, Sme2.5_00864.1_g00006.1, Sme2.5_00866.1_g00008.1,
Sme2.5_00871.1_g00007.1, Sme2.5_00873.1_g00006.1, Sme2.5_00876.1_g00012.1, Sme2.5_00877.1_g00004.1, Sme2.5_00877.1_g00005.1, Sme2.5_00880.1_g00003.1, Sme2.5_00880.1_g00011.1, Sme2.5_00883.1_g00003.1, Sme2.5_00884.1_g00016.1, Sme2.5_00884.1_g00017.1, Sme2.5_00886.1_g00015.1, Sme2.5_00895.1_g00009.1, Sme2.5_00896.1_g00011.1, Sme2.5_00897.1_g00010.1, Sme2.5_00901.1_g00008.1, Sme2.5_00903.1_g00013.1, Sme2.5_00906.1_g00015.1, Sme2.5_00907.1_g00012.1, Sme2.5_00909.1_g00002.1, Sme2.5_00911.1_g00004.1, Sme2.5_00911.1_g00006.1, Sme2.5_00912.1_g00005.1, Sme2.5_00912.1_g00008.1, Sme2.5_00917.1_g00011.1, Sme2.5_00920.1_g00003.1,
Sme2.5_00921.1_g00005.1, Sme2.5_00921.1_g00006.1, Sme2.5_00923.1_g00002.1, Sme2.5_00926.1_g00007.1, Sme2.5_00928.1_g00016.1, Sme2.5_00931.1_g00003.1, Sme2.5_00931.1_g00008.1, Sme2.5_00938.1_g00010.1, Sme2.5_00941.1_g00004.1, Sme2.5_00944.1_g00009.1, Sme2.5_00944.1_g00011.1, Sme2.5_00948.1_g00002.1, Sme2.5_00949.1_g00023.1, Sme2.5_00950.1_g00002.1, Sme2.5_00950.1_g00012.1, Sme2.5_00951.1_g00005.1, Sme2.5_00954.1_g00002.1, Sme2.5_00954.1_g00008.1, Sme2.5_00955.1_g00015.1, Sme2.5_00955.1_g00021.1, Sme2.5_00956.1_g00003.1, Sme2.5_00961.1_g00011.1, Sme2.5_00967.1_g00018.1, Sme2.5_00972.1_g00002.1, Sme2.5_00972.1_g00004.1,
Sme2.5_00973.1_g00008.1, Sme2.5_00976.1_g00003.1, Sme2.5_00978.1_g00003.1, Sme2.5_00984.1_g00002.1, Sme2.5_00987.1_g00006.1, Sme2.5_00988.1_g00002.1, Sme2.5_00989.1_g00002.1, Sme2.5_00990.1_g00005.1, Sme2.5_00991.1_g00006.1, Sme2.5_00993.1_g00003.1, Sme2.5_00996.1_g00004.1, Sme2.5_00999.1_g00010.1, Sme2.5_00999.1_g00014.1, Sme2.5_01000.1_g00007.1, Sme2.5_01004.1_g00012.1, Sme2.5_01005.1_g00011.1, Sme2.5_01005.1_g00014.1, Sme2.5_01006.1_g00003.1, Sme2.5_01006.1_g00004.1, Sme2.5_01011.1_g00007.1, Sme2.5_01011.1_g00011.1, Sme2.5_01012.1_g00002.1, Sme2.5_01013.1_g00014.1, Sme2.5_01013.1_g00015.1, Sme2.5_01014.1_g00001.1,
Sme2.5_01015.1_g00006.1, Sme2.5_01018.1_g00001.1, Sme2.5_01018.1_g00005.1, Sme2.5_01019.1_g00008.1, Sme2.5_01022.1_g00005.1, Sme2.5_01027.1_g00009.1, Sme2.5_01027.1_g00019.1, Sme2.5_01031.1_g00010.1, Sme2.5_01034.1_g00003.1, Sme2.5_01034.1_g00011.1, Sme2.5_01035.1_g00010.1, Sme2.5_01036.1_g00008.1, Sme2.5_01038.1_g00006.1, Sme2.5_01040.1_g00005.1, Sme2.5_01043.1_g00001.1, Sme2.5_01044.1_g00003.1, Sme2.5_01046.1_g00012.1, Sme2.5_01047.1_g00005.1, Sme2.5_01051.1_g00002.1, Sme2.5_01054.1_g00006.1, Sme2.5_01054.1_g00007.1, Sme2.5_01055.1_g00007.1, Sme2.5_01057.1_g00004.1, Sme2.5_01058.1_g00006.1, Sme2.5_01058.1_g00008.1,
Sme2.5_01059.1_g00013.1, Sme2.5_01062.1_g00001.1, Sme2.5_01063.1_g00004.1, Sme2.5_01063.1_g00008.1, Sme2.5_01064.1_g00002.1, Sme2.5_01071.1_g00013.1, Sme2.5_01073.1_g00004.1, Sme2.5_01073.1_g00006.1, Sme2.5_01074.1_g00003.1, Sme2.5_01076.1_g00006.1, Sme2.5_01076.1_g00007.1, Sme2.5_01076.1_g00009.1, Sme2.5_01077.1_g00011.1, Sme2.5_01078.1_g00009.1, Sme2.5_01081.1_g00010.1, Sme2.5_01082.1_g00003.1, Sme2.5_01087.1_g00008.1, Sme2.5_01088.1_g00004.1, Sme2.5_01089.1_g00009.1, Sme2.5_01089.1_g00017.1, Sme2.5_01089.1_g00018.1, Sme2.5_01095.1_g00002.1, Sme2.5_01098.1_g00006.1, Sme2.5_01099.1_g00004.1, Sme2.5_01106.1_g00005.1,
Sme2.5_01110.1_g00002.1, Sme2.5_01112.1_g00005.1, Sme2.5_01113.1_g00006.1, Sme2.5_01115.1_g00009.1, Sme2.5_01115.1_g00017.1, Sme2.5_01115.1_g00019.1, Sme2.5_01115.1_g00023.1, Sme2.5_01116.1_g00002.1, Sme2.5_01116.1_g00008.1, Sme2.5_01117.1_g00012.1, Sme2.5_01119.1_g00004.1, Sme2.5_01124.1_g00006.1, Sme2.5_01125.1_g00010.1, Sme2.5_01126.1_g00007.1, Sme2.5_01130.1_g00009.1, Sme2.5_01130.1_g00011.1, Sme2.5_01133.1_g00008.1, Sme2.5_01133.1_g00009.1, Sme2.5_01133.1_g00011.1, Sme2.5_01135.1_g00001.1, Sme2.5_01137.1_g00006.1, Sme2.5_01137.1_g00013.1, Sme2.5_01139.1_g00005.1, Sme2.5_01140.1_g00014.1, Sme2.5_01146.1_g00010.1,
Sme2.5_01146.1_g00014.1, Sme2.5_01148.1_g00001.1, Sme2.5_01148.1_g00002.1, Sme2.5_01148.1_g00003.1, Sme2.5_01151.1_g00015.1, Sme2.5_01155.1_g00004.1, Sme2.5_01156.1_g00012.1, Sme2.5_01157.1_g00003.1, Sme2.5_01158.1_g00002.1, Sme2.5_01158.1_g00003.1, Sme2.5_01158.1_g00011.1, Sme2.5_01158.1_g00022.1, Sme2.5_01164.1_g00005.1, Sme2.5_01164.1_g00008.1, Sme2.5_01165.1_g00005.1, Sme2.5_01168.1_g00008.1, Sme2.5_01172.1_g00013.1, Sme2.5_01173.1_g00008.1, Sme2.5_01174.1_g00006.1, Sme2.5_01175.1_g00016.1, Sme2.5_01178.1_g00004.1, Sme2.5_01180.1_g00004.1, Sme2.5_01181.1_g00011.1, Sme2.5_01183.1_g00011.1, Sme2.5_01183.1_g00013.1,
Sme2.5_01186.1_g00007.1, Sme2.5_01187.1_g00001.1, Sme2.5_01187.1_g00002.1, Sme2.5_01187.1_g00007.1, Sme2.5_01188.1_g00011.1, Sme2.5_01191.1_g00006.1, Sme2.5_01193.1_g00010.1, Sme2.5_01194.1_g00001.1, Sme2.5_01194.1_g00002.1, Sme2.5_01194.1_g00010.1, Sme2.5_01196.1_g00006.1, Sme2.5_01201.1_g00002.1, Sme2.5_01202.1_g00006.1, Sme2.5_01211.1_g00001.1, Sme2.5_01211.1_g00003.1, Sme2.5_01214.1_g00005.1, Sme2.5_01216.1_g00013.1, Sme2.5_01218.1_g00012.1, Sme2.5_01219.1_g00001.1, Sme2.5_01219.1_g00008.1, Sme2.5_01222.1_g00021.1, Sme2.5_01223.1_g00009.1, Sme2.5_01224.1_g00007.1, Sme2.5_01227.1_g00004.1, Sme2.5_01228.1_g00008.1,
Sme2.5_01228.1_g00009.1, Sme2.5_01228.1_g00012.1, Sme2.5_01232.1_g00009.1, Sme2.5_01232.1_g00016.1, Sme2.5_01233.1_g00009.1, Sme2.5_01235.1_g00018.1, Sme2.5_01238.1_g00009.1, Sme2.5_01239.1_g00005.1, Sme2.5_01241.1_g00006.1, Sme2.5_01242.1_g00001.1, Sme2.5_01243.1_g00002.1, Sme2.5_01244.1_g00010.1, Sme2.5_01247.1_g00004.1, Sme2.5_01251.1_g00002.1, Sme2.5_01257.1_g00004.1, Sme2.5_01261.1_g00002.1, Sme2.5_01265.1_g00008.1, Sme2.5_01271.1_g00006.1, Sme2.5_01281.1_g00004.1, Sme2.5_01281.1_g00008.1, Sme2.5_01282.1_g00004.1, Sme2.5_01285.1_g00016.1, Sme2.5_01286.1_g00008.1, Sme2.5_01286.1_g00009.1, Sme2.5_01292.1_g00006.1,
Sme2.5_01295.1_g00018.1, Sme2.5_01296.1_g00006.1, Sme2.5_01308.1_g00007.1, Sme2.5_01314.1_g00011.1, Sme2.5_01318.1_g00004.1, Sme2.5_01319.1_g00008.1, Sme2.5_01321.1_g00003.1, Sme2.5_01323.1_g00009.1, Sme2.5_01329.1_g00003.1, Sme2.5_01331.1_g00007.1, Sme2.5_01332.1_g00003.1, Sme2.5_01333.1_g00006.1, Sme2.5_01334.1_g00001.1, Sme2.5_01334.1_g00009.1, Sme2.5_01334.1_g00013.1, Sme2.5_01335.1_g00007.1, Sme2.5_01337.1_g00010.1, Sme2.5_01339.1_g00005.1, Sme2.5_01340.1_g00009.1, Sme2.5_01343.1_g00008.1, Sme2.5_01345.1_g00002.1, Sme2.5_01345.1_g00008.1, Sme2.5_01346.1_g00006.1, Sme2.5_01347.1_g00010.1, Sme2.5_01347.1_g00011.1,
Sme2.5_01351.1_g00014.1, Sme2.5_01352.1_g00009.1, Sme2.5_01354.1_g00009.1, Sme2.5_01355.1_g00005.1, Sme2.5_01358.1_g00007.1, Sme2.5_01358.1_g00010.1, Sme2.5_01362.1_g00008.1, Sme2.5_01366.1_g00006.1, Sme2.5_01370.1_g00005.1, Sme2.5_01371.1_g00002.1, Sme2.5_01376.1_g00015.1, Sme2.5_01377.1_g00010.1, Sme2.5_01378.1_g00007.1, Sme2.5_01379.1_g00004.1, Sme2.5_01379.1_g00011.1, Sme2.5_01379.1_g00012.1, Sme2.5_01379.1_g00015.1, Sme2.5_01380.1_g00007.1, Sme2.5_01385.1_g00001.1, Sme2.5_01385.1_g00012.1, Sme2.5_01389.1_g00002.1, Sme2.5_01391.1_g00002.1, Sme2.5_01391.1_g00009.1, Sme2.5_01392.1_g00002.1, Sme2.5_01393.1_g00008.1,
Sme2.5_01394.1_g00008.1, Sme2.5_01394.1_g00009.1, Sme2.5_01395.1_g00001.1, Sme2.5_01395.1_g00004.1, Sme2.5_01395.1_g00005.1, Sme2.5_01401.1_g00009.1, Sme2.5_01402.1_g00001.1, Sme2.5_01402.1_g00005.1, Sme2.5_01412.1_g00004.1, Sme2.5_01412.1_g00011.1, Sme2.5_01414.1_g00005.1, Sme2.5_01414.1_g00008.1, Sme2.5_01414.1_g00011.1, Sme2.5_01415.1_g00001.1, Sme2.5_01416.1_g00005.1, Sme2.5_01425.1_g00001.1, Sme2.5_01425.1_g00005.1, Sme2.5_01425.1_g00006.1, Sme2.5_01425.1_g00008.1, Sme2.5_01426.1_g00002.1, Sme2.5_01427.1_g00007.1, Sme2.5_01434.1_g00005.1, Sme2.5_01435.1_g00002.1, Sme2.5_01437.1_g00001.1, Sme2.5_01438.1_g00004.1,
Sme2.5_01438.1_g00006.1, Sme2.5_01443.1_g00003.1, Sme2.5_01445.1_g00008.1, Sme2.5_01446.1_g00002.1, Sme2.5_01447.1_g00004.1, Sme2.5_01454.1_g00010.1, Sme2.5_01454.1_g00012.1, Sme2.5_01455.1_g00012.1, Sme2.5_01455.1_g00013.1, Sme2.5_01456.1_g00001.1, Sme2.5_01458.1_g00004.1, Sme2.5_01460.1_g00003.1, Sme2.5_01463.1_g00009.1, Sme2.5_01465.1_g00012.1, Sme2.5_01470.1_g00008.1, Sme2.5_01472.1_g00003.1, Sme2.5_01474.1_g00003.1, Sme2.5_01475.1_g00002.1, Sme2.5_01478.1_g00002.1, Sme2.5_01479.1_g00008.1, Sme2.5_01484.1_g00009.1, Sme2.5_01486.1_g00011.1, Sme2.5_01491.1_g00005.1, Sme2.5_01493.1_g00006.1, Sme2.5_01494.1_g00002.1,
Sme2.5_01497.1_g00003.1, Sme2.5_01501.1_g00005.1, Sme2.5_01502.1_g00006.1, Sme2.5_01502.1_g00010.1, Sme2.5_01509.1_g00007.1, Sme2.5_01513.1_g00005.1, Sme2.5_01513.1_g00010.1, Sme2.5_01515.1_g00002.1, Sme2.5_01521.1_g00006.1, Sme2.5_01521.1_g00016.1, Sme2.5_01524.1_g00011.1, Sme2.5_01531.1_g00004.1, Sme2.5_01532.1_g00005.1, Sme2.5_01532.1_g00006.1, Sme2.5_01537.1_g00002.1, Sme2.5_01539.1_g00006.1, Sme2.5_01540.1_g00007.1, Sme2.5_01542.1_g00010.1, Sme2.5_01545.1_g00001.1, Sme2.5_01545.1_g00002.1, Sme2.5_01548.1_g00001.1, Sme2.5_01548.1_g00004.1, Sme2.5_01548.1_g00013.1, Sme2.5_01548.1_g00019.1, Sme2.5_01552.1_g00006.1,
Sme2.5_01553.1_g00005.1, Sme2.5_01554.1_g00010.1, Sme2.5_01556.1_g00006.1, Sme2.5_01562.1_g00003.1, Sme2.5_01563.1_g00003.1, Sme2.5_01565.1_g00007.1, Sme2.5_01568.1_g00006.1, Sme2.5_01570.1_g00007.1, Sme2.5_01573.1_g00012.1, Sme2.5_01573.1_g00013.1, Sme2.5_01574.1_g00003.1, Sme2.5_01574.1_g00010.1, Sme2.5_01575.1_g00017.1, Sme2.5_01577.1_g00002.1, Sme2.5_01580.1_g00009.1, Sme2.5_01582.1_g00003.1, Sme2.5_01584.1_g00010.1, Sme2.5_01585.1_g00003.1, Sme2.5_01586.1_g00002.1, Sme2.5_01588.1_g00006.1, Sme2.5_01593.1_g00007.1, Sme2.5_01593.1_g00008.1, Sme2.5_01593.1_g00010.1, Sme2.5_01595.1_g00001.1, Sme2.5_01600.1_g00005.1,
Sme2.5_01600.1_g00007.1, Sme2.5_01602.1_g00011.1, Sme2.5_01603.1_g00003.1, Sme2.5_01607.1_g00012.1, Sme2.5_01609.1_g00001.1, Sme2.5_01610.1_g00002.1, Sme2.5_01611.1_g00003.1, Sme2.5_01611.1_g00006.1, Sme2.5_01620.1_g00002.1, Sme2.5_01620.1_g00005.1, Sme2.5_01620.1_g00013.1, Sme2.5_01621.1_g00002.1, Sme2.5_01621.1_g00011.1, Sme2.5_01622.1_g00007.1, Sme2.5_01636.1_g00001.1, Sme2.5_01638.1_g00007.1, Sme2.5_01643.1_g00010.1, Sme2.5_01643.1_g00016.1, Sme2.5_01644.1_g00002.1, Sme2.5_01645.1_g00003.1, Sme2.5_01649.1_g00001.1, Sme2.5_01649.1_g00002.1, Sme2.5_01650.1_g00009.1, Sme2.5_01651.1_g00006.1, Sme2.5_01653.1_g00008.1

Regulon: Sme2.5_02052.1_g00002.1 targets
